Organism: Alishewanella aestuarii B11. Proteins placed by automatic annotation (unreviewed entries).

Sub-pathway: L-homoserine from L-aspartate
Step 1 of 3: aspartate kinase (EC 2.7.2.4). Genes: AEST_33320 (J1Y7U7)
  L-aspartate + ATP = 4-phospho-L-aspartate + ADP [RHEA:23776]
Step 1 of 3: aspartate kinase (EC 2.7.2.4); homoserine dehydrogenase (EC 1.1.1.3). Genes: AEST_08010 (J1YEX3)
  L-aspartate + ATP = 4-phospho-L-aspartate + ADP [RHEA:23776]
  L-homoserine + NAD(+) = L-aspartate 4-semialdehyde + NADH + H(+) [RHEA:15757]
  L-homoserine + NADP(+) = L-aspartate 4-semialdehyde + NADPH + H(+) [RHEA:15761]
Step 2 of 3: aspartate-semialdehyde dehydrogenase (EC 1.2.1.11). Genes: asd (AEST_09980, J2IG22)
  L-aspartate 4-semialdehyde + phosphate + NADP(+) = 4-phospho-L-aspartate + NADPH + H(+) [RHEA:24284]
Step 3 of 3: homoserine dehydrogenase (EC 1.1.1.3). Genes: AEST_21730 (J1QHS2)
  L-homoserine + NAD(+) = L-aspartate 4-semialdehyde + NADH + H(+) [RHEA:15757]
  L-homoserine + NADP(+) = L-aspartate 4-semialdehyde + NADPH + H(+) [RHEA:15761]

Sub-pathway: L-methionine from L-homocysteine (MetE route)
Step 1 of 1: 5-methyltetrahydropteroyltriglutamate--homocysteine S-methyltransferase (EC 2.1.1.14). Genes: metE (AEST_12280, J1QJV5)
  5-methyltetrahydropteroyltri-L-glutamate + L-homocysteine = tetrahydropteroyltri-L-glutamate + L-methionine [RHEA:21196]

Sub-pathway: O-succinyl-L-homoserine from L-homoserine
Step 1 of 1: homoserine O-succinyltransferase (EC 2.3.1.46). Genes: metAS (AEST_08560, J1YF22)
  L-homoserine + succinyl-CoA = O-succinyl-L-homoserine + CoA [RHEA:22008]

Pathway: L-methionine biosynthesis via de novo pathway (amino-acid biosynthesis) in Alishewanella aestuarii B11.
